DNA replication in Winogradskyella aurantia

Class: Genetic information processing. Proteins placed by automatic annotation (unreviewed entries).

Member: ribonucleoside-diphosphate reductase (EC 1.17.4.1). Genes: CA834_02725 (A0A265V0G7)
  a 2'-deoxyribonucleoside 5'-diphosphate + [thioredoxin]-disulfide + H2O = a ribonucleoside 5'-diphosphate + [thioredoxin]-dithiol [RHEA:23252]
Other members. Genes: CA834_02720 (A0A265V0E4)
